One subsystem of Gut microbiome atlas model msp_0496, a genome-scale metabolic model of unclassified Lachnospiraceae (metagenomic species pangenome msp_0496): 9 reactions.
The model file names no subsystems; reactions are grouped by the subsystem or pathway that their identifiers have in BiGG, VMH, KEGG or MetaCyc, so a group may be only a fragment of its pathway.

1. 4-hydroxybenzoate,NADH:oxygen oxidoreductase (3-hydroxylating), EC 1.14.13.2, 1.14.13.33
   NADPH + O2 + H+ + 4-Hydroxybenzoate → H2O + NADP + Protocatechuate  (cytosol)

2. Protocatechuate:oxygen 3,4-oxidoreductase (decyclizing), EC 1.13.11.3
   O2 + Protocatechuate → 2 H+ + 3-Carboxy-cis,cis-muconate  (cytosol)

3. 2-Carboxy-2,5-dihydro-5-oxofuran-2-acetate lyase (decyclizing), EC 5.5.1.2
   4-Carboxymuconolactone ⇌ H+ + 3-Carboxy-cis,cis-muconate  (cytosol)

4. (S)-3-Hydroxybutanoyl-CoA:NADP+ oxidoreductase, EC 1.1.1.157
   NADPH + H+ + Acetoacetyl-CoA → NADP + (S)-3-Hydroxybutyryl-CoA  (cytosol)

5. 4-Carboxymuconolactone carboxy-lyase, EC 4.1.1.44
   H+ + 4-Carboxymuconolactone ⇌ CO2 + 3-oxoadipate-enol-lactone  (cytosol)

6. 4-Carboxymethylbut-3-en-4-olide enol-lactonohydrolase, EC 3.1.1.24
   H2O + 3-oxoadipate-enol-lactone → H+ + 3-Oxoadipate  (cytosol)

7. Succinyl-CoA:3-oxoadipate CoA-transferase, EC 2.8.3.6
   Succinyl-CoA + 3-Oxoadipate ⇌ Succinate + 3-Oxoadipyl-CoA  (cytosol)

8. 2-Hydroxy-2-hydropyrone-4,6-dicarboxylate:NAD+ 6-oxidoreductase, EC 1.2.1.45
   NAD + 2-Hydroxy-2-hydropyrone-4,6-dicarboxylate → NADH + H+ + 2-Pyrone-4,6-dicarboxylate  (cytosol)

9. 2-Hydroxy-2-hydropyrone-4,6-dicarboxylate:NADP+ 6-oxidoreductase, EC 1.2.1.45
   NADP + 2-Hydroxy-2-hydropyrone-4,6-dicarboxylate ⇌ NADPH + H+ + 2-Pyrone-4,6-dicarboxylate  (cytosol)

Subsystem: Benzoate degradation